Organism: Galdieria sulphuraria
Source: MapMan bin assignment (Mercator4 X4, Ensembl Plants 39)

ARF-GTPase (6):
Gasu_10100, Gasu_28810, Gasu_30140, Gasu_36220, Gasu_53000, Gasu_57450

MapMan bin: Vesicle trafficking > Coat protein I (COPI) coatomer machinery > coat protein recruiting
Identifier: 22.3.2
Parent bin: Vesicle trafficking > Coat protein I (COPI) coatomer machinery
Child terms with annotated genes: Vesicle trafficking > Coat protein I (COPI) coatomer machinery > coat protein recruiting > ARF-GTPase (6)
